Fatty acid beta-oxidation in Pyruvatibacter mobilis

Class: Lipid metabolism. Proteins placed by automatic annotation (unreviewed entries).

Member: 3-hydroxyacyl-CoA dehydrogenase (EC 1.1.1.35). Genes: GTQ45_02835 (A0A845Q7S1), GTQ45_03225 (A0A845Q906)
  a (3S)-3-hydroxyacyl-CoA + NAD(+) = a 3-oxoacyl-CoA + NADH + H(+) [RHEA:22432]
Other members. Genes: GTQ45_01310 (A0A845Q8D9), GTQ45_07000 (A0A845QB02)
